# Protein modification > targeting peptide maturation > plastid > stromal processing peptidase (SPP)

Organism: Utricularia gibba
Source: MapMan bin assignment (PLAZA 5.0)

Genes assigned to this bin (1):
- unitig_0.g345

Identifier: 18.11.3.5
Parent bin: Protein modification > targeting peptide maturation > plastid
